Organism: Ureibacillus yapensis. Proteins placed by automatic annotation (unreviewed entries).

Sub-pathway: (S)-malate from fumarate
Step 1 of 1: fumarate hydratase (EC 4.2.1.2). Genes: fumC (D1B33_16405, A0A396S6Z7)
  (S)-malate = fumarate + H2O [RHEA:12460]

Sub-pathway: oxaloacetate from (S)-malate (quinone route)
Step 1 of 1: malate dehydrogenase (quinone) (EC 1.1.5.4). Genes: mqo (D1B33_05210, A0A396SGT9)
  (S)-malate + a quinone = a quinol + oxaloacetate [RHEA:46012]

Sub-pathway: isocitrate from oxaloacetate
Step 1 of 2: citrate synthase (unknown stereospecificity) (EC 2.3.3.16); citrate (Si)-synthase (EC 2.3.3.1). Genes: D1B33_15620 (A0A396S448)
  oxaloacetate + acetyl-CoA + H2O = citrate + CoA + H(+) [RHEA:16845]
Step 2 of 2: aconitate hydratase (EC 4.2.1.3). Genes: acnA (D1B33_04970, A0A396SB32)
  citrate = D-threo-isocitrate [RHEA:10336]

Sub-pathway: succinate from succinyl-CoA (ligase route)
Step 1 of 1: succinate--CoA ligase (ADP-forming) (EC 6.2.1.5); succinate--CoA ligase (GDP-forming) (EC 6.2.1.4). Genes: sucC (D1B33_02085, A0A396SF41), sucD (D1B33_02080, A0A396ST59)
  succinate + ATP + CoA = succinyl-CoA + ADP + phosphate [RHEA:17661]
  GTP + succinate + CoA = succinyl-CoA + GDP + phosphate [RHEA:22120]

Pathway: tricarboxylic acid cycle (carbohydrate metabolism) in Ureibacillus yapensis.
